Organism: Psychroflexus torquis ATCC 700755. Proteins placed by automatic annotation (unreviewed entries).

Sub-pathway: pyridoxine 5'-phosphate from D-erythrose 4-phosphate
Step 3 of 5: phosphoserine transaminase (EC 2.6.1.52). Genes: serC (P700755_003848, K4IIN5)
  4-(phosphooxy)-L-threonine + 2-oxoglutarate = (R)-3-hydroxy-2-oxo-4-phosphooxybutanoate + L-glutamate [RHEA:16573]
  O-phospho-L-serine + 2-oxoglutarate = 3-phosphooxypyruvate + L-glutamate [RHEA:14329]
Step 5 of 5: pyridoxine 5'-phosphate synthase (EC 2.6.99.2). Genes: pdxJ (P700755_001683, K4IDA0)
  3-amino-2-oxopropyl phosphate + 1-deoxy-D-xylulose 5-phosphate = pyridoxine 5'-phosphate + phosphate + 2 H2O + H(+) [RHEA:15265]

Pathway: pyridoxine 5'-phosphate biosynthesis (cofactor biosynthesis) in Psychroflexus torquis ATCC 700755.
